Organism: Photobacterium gaetbulicola Gung47. Proteins placed by automatic annotation (unreviewed entries).

Sub-pathway: N-formimidoyl-L-glutamate from L-histidine
Step 1 of 3: histidine ammonia-lyase (EC 4.3.1.3). Genes: hutH (H744_2c1717, A0A0C5WMM3)
  L-histidine = trans-urocanate + NH4(+) [RHEA:21232]
Step 2 of 3: urocanate hydratase (EC 4.2.1.49). Genes: hutU (H744_2c1718, A0A0C5WTK6)
  4-imidazolone-5-propanoate = trans-urocanate + H2O [RHEA:13101]
Step 3 of 3: imidazolonepropionase (EC 3.5.2.7). Genes: hutI (H744_2c1720, A0A0C5WA02)
  4-imidazolone-5-propanoate + H2O = N-formimidoyl-L-glutamate [RHEA:23660]

Sub-pathway: L-glutamate from N-formimidoyl-L-glutamate (hydrolase route)
Step 1 of 1: formimidoylglutamase (EC 3.5.3.8). Genes: hutG (H744_2c1719, A0A0C5WZB8)
  N-formimidoyl-L-glutamate + H2O = formamide + L-glutamate [RHEA:22492]

Pathway: L-histidine degradation into L-glutamate (amino-acid degradation) in Photobacterium gaetbulicola Gung47.
